One subsystem of AGORA2 Bacteroides stercoris ERR2230062, a genome-scale metabolic model of Bacteroides stercoris ERR2230062, version 2.01: 18 reactions and 4 genes.

reaction | equation | compartment | EC | gene rule | PMID
Chorismate pyruvate lyase | chorismate → 4-hydroxybenzoate + Pyruvate | cytosol | 4.1.3.40 | - | -
Hydroxybenzoate octaprenyltransferase | 4-hydroxybenzoate + all-trans-Octaprenyl diphosphate → 3-Octaprenyl-4-hydroxybenzoate + Diphosphate | cytosol | 2.5.1.39 | - | -
Octaprenyl-hydroxybenzoate decarboxylase | 3-Octaprenyl-4-hydroxybenzoate + H+ → 2-Octaprenylphenol + CO2 | cytosol | 4.1.1.- | - | -
2-Octaprenylphenol hydroxylase (anaerobic) | 2-Octaprenylphenol + 2 ATP + 3 H2O + NAD+ → 2-Octaprenyl-6-hydroxyphenol + 2 ADP + 3 H+ + NADH + 2 phosphate | cytosol | - | - | -
2-octaprenyl-6-hydroxyphenol methylase | 2-Octaprenyl-6-hydroxyphenol + S-Adenosyl-L-methionine → 2-Octaprenyl-6-methoxyphenol + S-Adenosyl-L-homocysteine + H+ | cytosol | 2.1.1.222, 2.1.1.64 | - | -
2-octaprenyl-6-methoxyphenol hydroxylase (anaerobic) | 2-Octaprenyl-6-methoxyphenol + 2 ATP + 3 H2O + NAD+ → 2-Octaprenyl-6-methoxy-1,4-benzoquinol + 2 ADP + 3 H+ + NADH + 2 phosphate | cytosol | 1.14.13.- | - | -
2-Octaprenyl-6-methoxy-benzoquinol methylase | 2-Octaprenyl-6-methoxy-1,4-benzoquinol + S-Adenosyl-L-methionine → 2-Octaprenyl-3-methyl-6-methoxy- 1,4-benzoquinol + S-Adenosyl-L-homocysteine + H+ | cytosol | 2.1.1.201 | - | -
2-Octaprenyl-3-methyl-6-methoxy-1,4-benzoquinol hydroxylase (anaerobic) | 2-Octaprenyl-3-methyl-6-methoxy- 1,4-benzoquinol + 2 ATP + 3 H2O + NAD+ → 2-Octaprenyl-3-methyl-5-hydroxy-6-methoxy-1,4-benzoquinol + 2 ADP + 3 H+ + NADH + 2 phosphate | cytosol | 1.14.13.- | - | -
3-Dimethylubiquinonol 3-methyltransferase | 2-Octaprenyl-3-methyl-5-hydroxy-6-methoxy-1,4-benzoquinol + S-Adenosyl-L-methionine → S-Adenosyl-L-homocysteine + H+ + Ubiquinol-8 | cytosol | 2.1.1.64 | - | -
S-adenosylmethione:2-demthylmenaquinone methyltransferase (menaquinone 7), reversed | S-Adenosyl-L-homocysteine + H+ + Menaquinone 7 → 2-Demethylmenaquinone 7 + S-Adenosyl-L-methionine | cytosol | 2.1.1.163 | - | -
1,4-dihydroxy-2-naphthoate polyprenyltransferase | 2-Demethylmenaquinone 7 + CO2 + NADH + Diphosphate → 1,4-Dihydroxy-2-naphthoate + all-trans-Heptaprenyl diphosphate + NAD+ | cytosol | 2.5.1.74 | - | -
1,4-dihydroxy-2-naphthoate octaprenyltransferase | 1,4-Dihydroxy-2-naphthoate + H+ + all-trans-Octaprenyl diphosphate → 2-Demethylmenaquinol 8 + CO2 + Diphosphate | cytosol | 2.5.1.74 | - | -
S-adenosylmethione:2-demthylmenaquinole methyltransferase (menaquinone 8) | 2-Demethylmenaquinol 8 + S-Adenosyl-L-methionine → S-Adenosyl-L-homocysteine + H+ + Menaquinol 8 | cytosol | 2.1.1.163 | - | -
1,4-dihydroxy-2-naphthoyl-CoA synthase | H+ + O-Succinylbenzoyl-CoA → 1,4-Dihydroxy-2-naphthoyl-CoA + H2O | cytosol | - | ERR2230062.contigs.RAST.CDS.1546 | -
isochorismate synthase | chorismate ⇌ Isochorismate | cytosol | 5.4.99.6 | ERR2230062.contigs.RAST.CDS.1544 or ERR2230062.contigs.RAST.CDS.1544 | -
2-succinyl-5-enolpyruvyl-6-hydroxy-3-cyclohexene-1-carboxylic-acid synthase | 2-Oxoglutarate + H+ + Isochorismate → 2-Succinyl-5-enolpyruvyl-6-hydroxy-3-cyclohexene-1-carboxylate + CO2 | cytosol | 2.2.1.9 | ERR2230062.contigs.RAST.CDS.1545 | -
naphthoate synthase | O-Succinylbenzoyl-CoA → CoA + 1,4-Dihydroxy-2-naphthoate | cytosol | 4.1.3.36 | ERR2230062.contigs.RAST.CDS.1546 | -
O-succinylbenzoate-CoA synthase | 2-Succinyl-6-hydroxy-2,4-cyclohexadiene-1-carboxylate → H2O + o-Succinylbenzoate | cytosol | 4.2.1.- | ERR2230062.contigs.RAST.CDS.1547 | -

Genes: ERR2230062.contigs.RAST.CDS.1546, ERR2230062.contigs.RAST.CDS.1544, ERR2230062.contigs.RAST.CDS.1545, ERR2230062.contigs.RAST.CDS.1547

Subsystem: Ubiquinone and other terpenoid-quinone biosynthesis